Organism: Avicennia marina
Source: MapMan bin assignment (PLAZA 5.0)

Transsulfuration pathway (3):
MSTRG.10796, MSTRG.23920, MSTRG.3335

L-homocysteine S-methyltransferase activities (4):
MSTRG.19354, MSTRG.26560, MSTRG.10427, MSTRG.5927

S-methylmethionine cycle (4):
MSTRG.21544, MSTRG.9965, MSTRG.27885, MSTRG.837

Salvage pathway (9):
MSTRG.15237, MSTRG.21876, MSTRG.26475, MSTRG.27746, MSTRG.5338, MSTRG.5432, MSTRG.6831, MSTRG.9950, MSTRG.9951

MapMan bin: Amino acid metabolism > biosynthesis > aspartate family > aspartate-derived amino acids > methionine
Identifier: 4.1.2.2.6
Parent bin: Amino acid metabolism > biosynthesis > aspartate family > aspartate-derived amino acids
Child terms with annotated genes: Amino acid metabolism > biosynthesis > aspartate family > aspartate-derived amino acids > methionine > transsulfuration pathway (3); Amino acid metabolism > biosynthesis > aspartate family > aspartate-derived amino acids > methionine > L-homocysteine S-methyltransferase activities (4); Amino acid metabolism > biosynthesis > aspartate family > aspartate-derived amino acids > methionine > S-methylmethionine cycle (4); Amino acid metabolism > biosynthesis > aspartate family > aspartate-derived amino acids > methionine > salvage pathway (9)
